Chorismate biosynthesis in Mucilaginibacter gotjawali

Class: Metabolic intermediate biosynthesis. Proteins placed by automatic annotation (unreviewed entries).

Sub-pathway: chorismate from D-erythrose 4-phosphate and phosphoenolpyruvate
Step 3 of 7: 3-dehydroquinate dehydratase (EC 4.2.1.10). Genes: aroQ (MgSA37_02758, A0A120MY76), aroQ (FHS11_002180, A0A839SC35)
  3-dehydroquinate = 3-dehydroshikimate + H2O [RHEA:21096]
Step 5 of 7: shikimate kinase (EC 2.7.1.71). Genes: aroK (MgSA37_01458, A0A120MYN7)
  shikimate + ATP = 3-phosphoshikimate + ADP + H(+) [RHEA:13121]
Step 6 of 7: 3-phosphoshikimate 1-carboxyvinyltransferase (EC 2.5.1.19). Genes: aroA (MgSA37_01941, A0A110B2E2)
  3-phosphoshikimate + phosphoenolpyruvate = 5-O-(1-carboxyvinyl)-3-phosphoshikimate + phosphate [RHEA:21256]
Step 7 of 7: chorismate synthase (EC 4.2.3.5). Genes: aroC (MgSA37_01942, A0A120MXS6)
  5-O-(1-carboxyvinyl)-3-phosphoshikimate = chorismate + phosphate [RHEA:21020]

Not placed at a step:
Other members. Genes: aroK (FHS11_001850, A0A839SDP4), aroA (FHS11_004853, A0A839SJ89), aroC (FHS11_004852, A0A839SNH4)
